EMBL GEMs Lactobacillus shenzhenensis LY 73: Glycerophospholipid metabolism
Organism: Lactobacillus shenzhenensis LY 73
78 reactions and 11 genes.
The model file names no subsystems; reactions are grouped by the subsystem or pathway that their identifiers have in BiGG, VMH, KEGG or MetaCyc, so a group may be only a fragment of its pathway.

1. Acyl-(acyl carrier protein):phosphate acyltransferase (C12:0) (ACPPAT120)
   Dodecanoyl-ACP (n-C12:0ACP) + H+ + Phosphate => Acyl carrier protein + Dodecanoly-phosphate (n-C12:0)  (cytosol)
   Genes: WP_022529265.1

2. Acylphosphatase (C12:0) (APH120)
   Dodecanoly-phosphate (n-C12:0) + H2O => Dodecanoate (n-C12:0) + 2 H+ + Phosphate  (cytosol)
   Genes: WP_040535128.1

3. 2-acyl-glycerophospho-ethanolamine acyltransferase (n-C12:0) (2AGPEAT120)
   2-Acyl-sn-glycero-3-phosphoethanolamine (n-C12:0) + ATP + Dodecanoate (n-C12:0) => AMP + Phosphatidylethanolamine (didodecanoyl, n-C12:0) + Diphosphate  (cytosol)

4. 2-acyl-glycerophospho-glycerol acyltransferase (n-C12:0) (2AGPGAT120)
   2-Acyl-sn-glycero-3-phosphoglycerol (n-C12:0) + ATP + Dodecanoate (n-C12:0) => AMP + Phosphatidylglycerol (didodecanoyl, n-C12:0) + Diphosphate  (cytosol)

5. Acyl-(acyl carrier protein):phosphate acyltransferase (C14:0) (ACPPAT140)
   H+ + Myristoyl-ACP (n-C14:0ACP) + Phosphate => Acyl carrier protein + Tetradecanoyl-phosphate (n-C14:0)  (cytosol)
   Genes: WP_022529265.1

6. Acylphosphatase (C14:0) (APH140)
   H2O + Tetradecanoyl-phosphate (n-C14:0) => 2 H+ + Phosphate + Tetradecanoate (n-C14:0)  (cytosol)
   Genes: WP_040535128.1

7. Acyl-(acyl carrier protein):phosphate acyltransferase (C14:1) (ACPPAT141)
   H+ + Phosphate + Cis-tetradec-7-enoyl-[acyl-carrier protein] (n-C14:1) => Acyl carrier protein + Tetradecanoyl-phosphate (n-C14:1)  (cytosol)
   Genes: WP_022529265.1

8. Acylphosphatase (C14:1) (APH141)
   H2O + Tetradecanoyl-phosphate (n-C14:1) => 2 H+ + Phosphate + Tetradecenoate (n-C14:1)  (cytosol)
   Genes: WP_040535128.1

9. 2-acyl-glycerophospho-ethanolamine acyltransferase (n-C14:1) (2AGPEAT141)
   2-Acyl-sn-glycero-3-phosphoethanolamine (n-C14:1) + ATP + Tetradecenoate (n-C14:1) => AMP + Phosphatidylethanolamine (ditetradec-7-enoyl, n-C14:1) + Diphosphate  (cytosol)

10. 2-acyl-glycerophospho-glycerol acyltransferase (n-C14:1) (2AGPGAT141)
   2-Acyl-sn-glycero-3-phosphoglycerol (n-C14:1) + ATP + Tetradecenoate (n-C14:1) => AMP + Phosphatidylglycerol (ditetradec-7-enoyl, n-C14:1) + Diphosphate  (cytosol)

11. Acyl-(acyl carrier protein):phosphate acyltransferase (C16:0) (ACPPAT160)
   H+ + Palmitoyl-ACP (n-C16:0ACP) + Phosphate => Acyl carrier protein + Hexadecanoyl-phosphate (n-C16:0)  (cytosol)
   Genes: WP_022529265.1

12. Acylphosphatase (C16:0) (APH160)
   H2O + Hexadecanoyl-phosphate (n-C16:0) => 2 H+ + Hexadecanoate (n-C16:0) + Phosphate  (cytosol)
   Genes: WP_040535128.1

13. 2-acyl-glycerophospho-ethanolamine acyltransferase (n-C16:0) (2AGPEAT160), EC 2.3.1.40
   2-Acyl-sn-glycero-3-phosphoethanolamine (n-C16:0) + ATP + Hexadecanoate (n-C16:0) => AMP + Phosphatidylethanolamine (dihexadecanoyl, n-C16:0) + Diphosphate  (cytosol)

14. Acyl-(acyl carrier protein):phosphate acyltransferase (C16:1) (ACPPAT161)
   H+ + Cis-hexadec-9-enoyl-[acyl-carrier protein] (n-C16:1) + Phosphate => Acyl carrier protein + Hexadecanoyl-phosphate (n-C16:1)  (cytosol)
   Genes: WP_022529265.1

15. Acylphosphatase (C16:1) (APH161)
   H2O + Hexadecanoyl-phosphate (n-C16:1) => 2 H+ + Hexadecenoate (n-C16:1) + Phosphate  (cytosol)
   Genes: WP_040535128.1

16. Acyl-(acyl carrier protein):phosphate acyltransferase (C18:0) (ACPPAT180)
   H+ + Octadecanoyl-ACP (n-C18:0ACP) + Phosphate => Acyl carrier protein + Octadecanoyl-phosphate (n-C18:0)  (cytosol)
   Genes: WP_022529265.1

17. Acylphosphatase (C18:0) (APH180)
   H2O + Octadecanoyl-phosphate (n-C18:0) => 2 H+ + Octadecanoate (n-C18:0) + Phosphate  (cytosol)
   Genes: WP_040535128.1

18. 2-acyl-glycerophospho-ethanolamine acyltransferase (n-C18:0) (2AGPEAT180), EC 2.3.1.40
   2-Acyl-sn-glycero-3-phosphoethanolamine (n-C18:0) + ATP + Octadecanoate (n-C18:0) => AMP + Phosphatidylethanolamine (dioctadecanoyl, n-C18:0) + Diphosphate  (cytosol)

19. Acyl-(acyl carrier protein):phosphate acyltransferase (C18:1) (ACPPAT181)
   H+ + Cis-octadec-11-enoyl-[acyl-carrier protein] (n-C18:1) + Phosphate => Acyl carrier protein + Octadecanoyl-phosphate (n-C18:1)  (cytosol)
   Genes: WP_022529265.1

20. Acylphosphatase (C18:1) (APH181)
   H2O + Octadecanoyl-phosphate (n-C18:1) => 2 H+ + Octadecenoate (n-C18:1) + Phosphate  (cytosol)
   Genes: WP_040535128.1

21. 2-acyl-glycerophospho-ethanolamine acyltransferase (n-C18:1) (2AGPEAT181)
   2-Acyl-sn-glycero-3-phosphoethanolamine (n-C18:1) + ATP + Octadecenoate (n-C18:1) => AMP + Phosphatidylethanolamine (dioctadec-11-enoyl, n-C18:1) + Diphosphate  (cytosol)

22. Diacylglycerol kinase (n-C12:0) (DAGK120)
   1,2-Diacyl-sn-glycerol (didodecanoyl, n-C12:0) + ATP => ADP + H+ + 1,2-didodecanoyl-sn-glycerol 3-phosphate  (cytosol)
   Genes: WP_022528355.1

23. CDP-diacylglycerol synthetase (n-C12:0) (DASYN120), EC 2.7.7.41
   CTP + H+ + 1,2-didodecanoyl-sn-glycerol 3-phosphate => CDP-1,2-didodecanoylglycerol + Diphosphate  (cytosol)
   Genes: WP_022528722.1

24. Phosphatidylglycerol synthase (n-C12:0) (PGSA120), EC 2.7.8.5
   CDP-1,2-didodecanoylglycerol + Glycerol 3-phosphate => CMP + H+ + Phosphatidylglycerophosphate (didodecanoyl, n-C12:0)  (cytosol)
   Genes: WP_022529020.1

25. Diacylglycerol kinase (n-C14:1) (DAGK141)
   1,2-Diacyl-sn-glycerol (ditetradec-7-enoyl, n-C14:1) + ATP => ADP + H+ + 1,2-ditetradec-7-enoyl-sn-glycerol 3-phosphate  (cytosol)
   Genes: WP_022528355.1

26. Diacylglycerol kinase (n-C16:0) (DAGK160), EC 2.7.1.107
   1,2-Diacyl-sn-glycerol (dihexadecanoyl, n-C16:0) + ATP => ADP + H+ + 1,2-dihexadecanoyl-sn-glycerol 3-phosphate  (cytosol)
   Genes: WP_022528355.1

27. CDP-diacylglycerol synthetase (n-C16:0) (DASYN160), EC 2.7.7.41
   CTP + H+ + 1,2-dihexadecanoyl-sn-glycerol 3-phosphate => CDP-1,2-dihexadecanoylglycerol + Diphosphate  (cytosol)
   Genes: WP_022528722.1

28. CDPPT160
   CDP-1,2-dihexadecanoylglycerol + Myo-Inositol => CMP + H+ + Phosphatidyl 1D myo inositol  (cytosol)

29. Diacylglycerol kinase (n-C16:1) (DAGK161)
   1,2-Diacyl-sn-glycerol (dihexadec-9-enoyl, n-C16:1) + ATP => ADP + H+ + 1,2-dihexadec-9-enoyl-sn-glycerol 3-phosphate  (cytosol)
   Genes: WP_022528355.1

30. CDP-diacylglycerol synthetase (n-C16:1) (DASYN161), EC 2.7.7.41
   CTP + H+ + 1,2-dihexadec-9-enoyl-sn-glycerol 3-phosphate => CDP-1,2-dihexadec-9-enoylglycerol + Diphosphate  (cytosol)
   Genes: WP_022528722.1

31. Phosphatidylglycerol synthase (n-C16:1) (PGSA161), EC 2.7.8.5
   CDP-1,2-dihexadec-9-enoylglycerol + Glycerol 3-phosphate => CMP + H+ + Phosphatidylglycerophosphate (dihexadec-9-enoyl, n-C16:1)  (cytosol)
   Genes: WP_022529020.1

32. Phosphatidylglycerol phosphate phosphatase (n-C16:1) (PGPP161), EC 3.1.3.27
   H2O + Phosphatidylglycerophosphate (dihexadec-9-enoyl, n-C16:1) => Phosphatidylglycerol (dihexadec-9-enoyl, n-C16:1) + Phosphate  (cytosol)

33. Diacylglycerol kinase (n-C18:0) (DAGK180)
   1,2-Diacyl-sn-glycerol (dioctadecanoyl, n-C18:0) + ATP => ADP + H+ + 1,2-dioctadecanoyl-sn-glycerol 3-phosphate  (cytosol)
   Genes: WP_022528355.1

34. CDP-diacylglycerol synthetase (n-C18:0) (DASYN180), EC 2.7.7.41
   CTP + H+ + 1,2-dioctadecanoyl-sn-glycerol 3-phosphate => CDP-1,2-dioctadecanoylglycerol + Diphosphate  (cytosol)
   Genes: WP_022528722.1

35. Phosphatidylglycerol synthase (n-C18:0) (PGSA180), EC 2.7.8.5
   CDP-1,2-dioctadecanoylglycerol + Glycerol 3-phosphate => CMP + H+ + Phosphatidylglycerophosphate (dioctadecanoyl, n-C18:0)  (cytosol)
   Genes: WP_022529020.1

36. Phosphatidylglycerol phosphate phosphatase (n-C18:0) (PGPP180), EC 3.1.3.27
   H2O + Phosphatidylglycerophosphate (dioctadecanoyl, n-C18:0) => Phosphatidylglycerol (dioctadecanoyl, n-C18:0) + Phosphate  (cytosol)

37. Lysophospholipase L2 (2-acylglycerophosphoethanolamine, n-C14:0) (LPLIPAL2E140)
   2-Acyl-sn-glycero-3-phosphoethanolamine (n-C14:0) + H2O => Sn-Glycero-3-phosphoethanolamine + H+ + Tetradecanoate (n-C14:0)  (cytosol)

38. Glycerophosphodiester phosphodiesterase (Glycerophosphoethanolamine) (GPDDA2), EC 3.1.4.46
   Sn-Glycero-3-phosphoethanolamine + H2O => Ethanolamine + Glycerol 3-phosphate + H+  (cytosol)
   Genes: WP_022528736.1 or WP_022529775.1 or WP_022530083.1

39. Glycerol-3-phosphate acyltransferase (C12:0) (G3PAT120), EC 2.3.1.15
   Dodecanoyl-ACP (n-C12:0ACP) + Glycerol 3-phosphate => 1-dodecanoyl-sn-glycerol 3-phosphate + Acyl carrier protein  (cytosol)
   Genes: WP_022529265.1

40. 1-tetradecanoyl-sn-glycerol 3-phosphate O-acyltransferase (n-C12:0) (AGPAT120), EC 2.3.1.51
   1-dodecanoyl-sn-glycerol 3-phosphate + Dodecanoyl-ACP (n-C12:0ACP) => Acyl carrier protein + 1,2-didodecanoyl-sn-glycerol 3-phosphate  (cytosol)

41. Glycerol-3-phosphate acyltransferase (C14:0) (G3PAT140), EC 2.3.1.15
   Glycerol 3-phosphate + Myristoyl-ACP (n-C14:0ACP) => 1-tetradecanoyl-sn-glycerol 3-phosphate + Acyl carrier protein  (cytosol)
   Genes: WP_022529265.1

42. 1-tetradecanoyl-sn-glycerol 3-phosphate O-acyltransferase (n-C14:0) (AGPAT140), EC 2.3.1.51
   1-tetradecanoyl-sn-glycerol 3-phosphate + Myristoyl-ACP (n-C14:0ACP) => Acyl carrier protein + 1,2-ditetradecanoyl-sn-glycerol 3-phosphate  (cytosol)

43. CDP-diacylglycerol synthetase (n-C14:0) (DASYN140), EC 2.7.7.41
   CTP + H+ + 1,2-ditetradecanoyl-sn-glycerol 3-phosphate => CDP-1,2-ditetradecanoylglycerol + Diphosphate  (cytosol)
   Genes: WP_022528722.1

44. Phosphatidylserine syntase (n-C14:0) (PSSA140)
   CDP-1,2-ditetradecanoylglycerol + L-Serine => CMP + H+ + Phosphatidylserine (ditetradecanoyl, n-C14:0)  (cytosol)

45. Phosphatidylserine decarboxylase (n-C14:0) (PSD140)
   H+ + Phosphatidylserine (ditetradecanoyl, n-C14:0) => CO2 + Phosphatidylethanolamine (ditetradecanoyl, n-C14:0)  (cytosol)

46. Glycerol-3-phosphate acyltransferase (C16:1) (G3PAT161), EC 2.3.1.15
   Glycerol 3-phosphate + Cis-hexadec-9-enoyl-[acyl-carrier protein] (n-C16:1) => 1-hexadec-9-enoyl-sn-glycerol 3-phosphate + Acyl carrier protein  (cytosol)
   Genes: WP_022528223.1 or WP_022529265.1

47. 1-hexadec-7-enoyl-sn-glycerol 3-phosphate O-acyltransferase (n-C16:1) (AGPAT161), EC 2.3.1.51
   1-hexadec-9-enoyl-sn-glycerol 3-phosphate + Cis-hexadec-9-enoyl-[acyl-carrier protein] (n-C16:1) => Acyl carrier protein + 1,2-dihexadec-9-enoyl-sn-glycerol 3-phosphate  (cytosol)

48. Glycerol-3-phosphate acyltransferase (C18:0) (G3PAT180), EC 2.3.1.15
   Glycerol 3-phosphate + Octadecanoyl-ACP (n-C18:0ACP) => 1-octadecanoyl-sn-glycerol 3-phosphate + Acyl carrier protein  (cytosol)
   Genes: WP_022528223.1 or WP_022529265.1

49. 1-octadecanoyl-sn-glycerol 3-phosphate O-acyltransferase (n-C18:0) (AGPAT180), EC 2.3.1.51
   1-octadecanoyl-sn-glycerol 3-phosphate + Octadecanoyl-ACP (n-C18:0ACP) => Acyl carrier protein + 1,2-dioctadecanoyl-sn-glycerol 3-phosphate  (cytosol)

50. Glycerol-3-phosphate dehydrogenase (NAD) (G3PD1), EC 1.1.1.94
   Glycerol 3-phosphate + NAD+ <=> Dihydroxyacetone phosphate + H+ + NADH  (cytosol)
   Genes: WP_040534539.1

51. Glycerol 3 phosphate dehydrogenase  menaquinone 7 (G3PD4)
   Glycerol 3-phosphate + Menaquinone 7 => Dihydroxyacetone phosphate + Menaquinol 7  (cytosol)
   Genes: WP_022528710.1

52. Lysophospholipase L2 (2-acylglycerophosphoglycerol, n-C12:0) (LPLIPAL2G120)
   2-Acyl-sn-glycero-3-phosphoglycerol (n-C12:0) + H2O => Dodecanoate (n-C12:0) + Glycerophosphoglycerol + H+  (cytosol)

53. Glycerophosphodiester phosphodiesterase (Glycerophosphoglycerol) (GPDDA4), EC 3.1.4.46
   Glycerophosphoglycerol + H2O => Glycerol + Glycerol 3-phosphate + H+  (cytosol)
   Genes: WP_022528736.1 or WP_022529775.1 or WP_022530083.1

54. Phosphatidate phosphatase (periplasmic, n-C14:1) (PAPA141pp)
   H2O + 1,2-ditetradec-7-enoyl-sn-glycerol 3-phosphate => 1,2-Diacyl-sn-glycerol (ditetradec-7-enoyl, n-C14:1) + Phosphate  (periplasm)

55. Phosphatidylglycerol phosphate phosphatase (periplasm, n-C14:0) (PGPP120pp), EC 3.1.3.27
   H2O + Phosphatidylglycerophosphate (didodecanoyl, n-C12:0) => Phosphatidylglycerol (didodecanoyl, n-C12:0) + Phosphate  (periplasm)

56. Cardiolipin synthase (periplasmic, n-C12:0) (CLPNS120pp)
   2 Phosphatidylglycerol (didodecanoyl, n-C12:0) <=> Cardiolipin (tetradodecanoyl, n-C12:0) + Glycerol  (periplasm)

57. Cardiolipin hydrolase (periplasm, n-C12:0) (CLPNH120pp)
   Cardiolipin (tetradodecanoyl, n-C12:0) + H2O => H+ + 1,2-didodecanoyl-sn-glycerol 3-phosphate + Phosphatidylglycerol (didodecanoyl, n-C12:0)  (periplasm)

58. Phosphatidate phosphatase (periplasmic, n-C12:0) (PAPA120pp)
   H2O + 1,2-didodecanoyl-sn-glycerol 3-phosphate => 1,2-Diacyl-sn-glycerol (didodecanoyl, n-C12:0) + Phosphate  (periplasm)

59. Phospholipase A1 (phosphatidylglycerol, n-C12:0) (periplasm) (PLIPA1G120pp)
   H2O + Phosphatidylglycerol (didodecanoyl, n-C12:0) => 2-Acyl-sn-glycero-3-phosphoglycerol (n-C12:0) + Dodecanoate (n-C12:0) + H+  (periplasm)

60. Cardiolipin synthase (periplasmic, n-C16:1) (CLPNS161pp)
   2 Phosphatidylglycerol (dihexadec-9-enoyl, n-C16:1) <=> Cardiolipin (tetrahexadec-9-enoyl, n-C16:1) + Glycerol  (periplasm)

61. Cardiolipin hydrolase (periplasm, n-C16:1) (CLPNH161pp)
   Cardiolipin (tetrahexadec-9-enoyl, n-C16:1) + H2O => H+ + 1,2-dihexadec-9-enoyl-sn-glycerol 3-phosphate + Phosphatidylglycerol (dihexadec-9-enoyl, n-C16:1)  (periplasm)

62. Phosphatidate phosphatase (periplasmic, n-C16:1) (PAPA161pp)
   H2O + 1,2-dihexadec-9-enoyl-sn-glycerol 3-phosphate => 1,2-Diacyl-sn-glycerol (dihexadec-9-enoyl, n-C16:1) + Phosphate  (periplasm)

63. Phospholipase A2 (phosphatidylglycerol, n-C16:1) (periplasm) (PLIPA2G161pp)
   H2O + Phosphatidylglycerol (dihexadec-9-enoyl, n-C16:1) => 1-Acyl-sn-glycero-3-phosphoglycerol (n-C16:1) + H+ + Hexadecenoate (n-C16:1)  (periplasm)

64. Lysophospholipase L1 (2-acylglycerophosphoglycerol, n-C16:1) (periplasm) (LPLIPAL1G161pp)
   1-Acyl-sn-glycero-3-phosphoglycerol (n-C16:1) + H2O => Glycerophosphoglycerol + H+ + Hexadecenoate (n-C16:1)  (periplasm)

65. Cardiolipin synthase (periplasmic, n-C18:0) (CLPNS180pp)
   2 Phosphatidylglycerol (dioctadecanoyl, n-C18:0) <=> Cardiolipin (tetraoctadecanoyl, n-C18:0) + Glycerol  (periplasm)

66. Cardiolipin hydrolase (periplasm, n-C18:0) (CLPNH180pp)
   Cardiolipin (tetraoctadecanoyl, n-C18:0) + H2O => H+ + 1,2-dioctadecanoyl-sn-glycerol 3-phosphate + Phosphatidylglycerol (dioctadecanoyl, n-C18:0)  (periplasm)

67. Phosphatidate phosphatase (periplasmic, n-C18:0) (PAPA180pp)
   H2O + 1,2-dioctadecanoyl-sn-glycerol 3-phosphate => 1,2-Diacyl-sn-glycerol (dioctadecanoyl, n-C18:0) + Phosphate  (periplasm)

68. Phospholipase A2 (phosphatidylglycerol, n-C18:0) (periplasm) (PLIPA2G180pp)
   H2O + Phosphatidylglycerol (dioctadecanoyl, n-C18:0) => 1-Acyl-sn-glycero-3-phosphoglycerol (n-C18:0) + H+ + Octadecanoate (n-C18:0)  (periplasm)

69. Lysophospholipase L1 (2-acylglycerophosphoglycerol, n-C18:0) (periplasm) (LPLIPAL1G180pp)
   1-Acyl-sn-glycero-3-phosphoglycerol (n-C18:0) + H2O => Glycerophosphoglycerol + H+ + Octadecanoate (n-C18:0)  (periplasm)

70. Phosphatidylglycerol phosphate phosphatase (periplasm, n-C16:1) (PGPP161pp), EC 3.1.3.27
   H2O + Phosphatidylglycerophosphate (dihexadec-9-enoyl, n-C16:1) => Phosphatidylglycerol (dihexadec-9-enoyl, n-C16:1) + Phosphate  (periplasm)

71. Phosphatidylglycerol phosphate phosphatase (periplasm, n-C18:0) (PGPP180pp), EC 3.1.3.27
   H2O + Phosphatidylglycerophosphate (dioctadecanoyl, n-C18:0) => Phosphatidylglycerol (dioctadecanoyl, n-C18:0) + Phosphate  (periplasm)

72. Phospholipase A1 (phosphatidylethanolamine, n-C12:0) (periplasm) (PLIPA1E120pp)
   H2O + Phosphatidylethanolamine (didodecanoyl, n-C12:0) => 2-Acyl-sn-glycero-3-phosphoethanolamine (n-C12:0) + Dodecanoate (n-C12:0) + H+  (periplasm)

73. Phospholipase A1 (phosphatidylethanolamine, n-C14:0) (periplasm) (PLIPA1E140pp)
   H2O + Phosphatidylethanolamine (ditetradecanoyl, n-C14:0) => 2-Acyl-sn-glycero-3-phosphoethanolamine (n-C14:0) + H+ + Tetradecanoate (n-C14:0)  (periplasm)

74. Phospholipase A1 (phosphatidylethanolamine, n-C14:1) (periplasm) (PLIPA1E141pp)
   H2O + Phosphatidylethanolamine (ditetradec-7-enoyl, n-C14:1) => 2-Acyl-sn-glycero-3-phosphoethanolamine (n-C14:1) + H+ + Tetradecenoate (n-C14:1)  (periplasm)

75. Phospholipase A1 (phosphatidylethanolamine, n-C16:0) (periplasm) (PLIPA1E160pp), EC 3.1.1.32
   H2O + Phosphatidylethanolamine (dihexadecanoyl, n-C16:0) => 2-Acyl-sn-glycero-3-phosphoethanolamine (n-C16:0) + H+ + Hexadecanoate (n-C16:0)  (periplasm)

76. Phospholipase A1 (phosphatidylethanolamine, n-C18:0) (periplasm) (PLIPA1E180pp), EC 3.1.1.32
   H2O + Phosphatidylethanolamine (dioctadecanoyl, n-C18:0) => 2-Acyl-sn-glycero-3-phosphoethanolamine (n-C18:0) + H+ + Octadecanoate (n-C18:0)  (periplasm)

77. Phospholipase A1 (phosphatidylethanolamine, n-C18:1) (periplasm) (PLIPA1E181pp)
   H2O + Phosphatidylethanolamine (dioctadec-11-enoyl, n-C18:1) => 2-Acyl-sn-glycero-3-phosphoethanolamine (n-C18:1) + H+ + Octadecenoate (n-C18:1)  (periplasm)

78. Phospholipase A1 (phosphatidylglycerol, n-C14:1) (periplasm) (PLIPA1G141pp)
   H2O + Phosphatidylglycerol (ditetradec-7-enoyl, n-C14:1) => 2-Acyl-sn-glycero-3-phosphoglycerol (n-C14:1) + H+ + Tetradecenoate (n-C14:1)  (periplasm)